Organism: Mycobacterium ostraviense. Proteins placed by automatic annotation (unreviewed entries).

Member: 6-carboxytetrahydropterin synthase (EC 4.1.2.50). Genes: A4G28_10260 (A0A164BJI4), A4G28_10265 (A0A164BJJ8), A4G28_10275 (A0A164BJM4)
  7,8-dihydroneopterin 3'-triphosphate + H2O = 6-carboxy-5,6,7,8-tetrahydropterin + triphosphate + acetaldehyde + 2 H(+) [RHEA:27966]

Pathway: 7-cyano-7-deazaguanine biosynthesis (purine metabolism) in Mycobacterium ostraviense.
